Organism: Arabidopsis thaliana
Source: MapMan bin assignment (PLAZA 5.0)

Genes assigned to this bin (2):
- AT3G07590 (Small nuclear ribonucleoprotein family protein)
- AT4G02840 (Small nuclear ribonucleoprotein family protein)

MapMan bin: RNA processing > pre-mRNA splicing > U1/U2/U4/U5-associated Sm accessory ribonucleoprotein complex > component Sm-D1
Identifier: 16.2.2.2
Parent bin: RNA processing > pre-mRNA splicing > U1/U2/U4/U5-associated Sm accessory ribonucleoprotein complex
